A KEGG organism pathway
Organism: Clavibacter capsici (Prokaryotes > Bacteria > Actinomycetota > Clavibacter)
Genes are placed on KEGG's reference pathway by orthology. The organism may not use every step.

[Reactions]
* L-Asparagine => L-Aspartate. L-Asparagine + H2O <=> L-Aspartate + Ammonia (R00485, EC 3.5.1.1). Catalysed by L-asparaginase: AES38_05320.
* 3-Cyano-L-alanine => gamma-Glutamyl-beta-cyanoalanine. 3-Cyano-L-alanine + L-Glutamate <=> gamma-Glutamyl-beta-cyanoalanine + H2O (R03970, EC 2.3.2.2). Catalysed by gamma-glutamyltranspeptidase / glutathione hydrolase: AES38_09365.
* 3-Aminopropiononitrile => gamma-Glutamyl-beta-aminopropiononitrile. 3-Aminopropiononitrile + L-Glutamate <=> gamma-Glutamyl-beta-aminopropiononitrile + H2O (R03971, EC 2.3.2.2). Catalysed by gamma-glutamyltranspeptidase / glutathione hydrolase: AES38_09365.
* Dhurrin => (S)-4-Hydroxymandelonitrile. Dhurrin + H2O <=> (S)-4-Hydroxymandelonitrile + beta-D-Glucose (R10035, EC 3.2.1.21). Catalysed by beta-glucosidase: AES38_04295, AES38_04760; beta-glucosidase: AES38_03965, AES38_10965.
* Glycine <=> L-Serine. 5,10-Methylenetetrahydrofolate + Glycine + H2O <=> Tetrahydrofolate + L-Serine (R00945, EC 2.1.2.1). Catalysed by glycine hydroxymethyltransferase: AES38_12170.
* Prunasin => Mandelonitrile. Prunasin + H2O <=> Mandelonitrile + D-Glucose (R02558, EC 3.2.1.21). Catalysed by beta-glucosidase: AES38_04295, AES38_04760; beta-glucosidase: AES38_03965, AES38_10965.
* Amygdalin => Prunasin. Prunasin + D-Glucose <=> Amygdalin + H2O (R02985, EC 3.2.1.21). Catalysed by beta-glucosidase: AES38_04295, AES38_04760; beta-glucosidase: AES38_03965, AES38_10965.
* Lotaustralin => (2R)-2-Hydroxy-2-methylbutanenitrile. Lotaustralin + H2O <=> (2R)-2-Hydroxy-2-methylbutanenitrile + beta-D-Glucose (R10039, EC 3.2.1.21). Catalysed by beta-glucosidase: AES38_04295, AES38_04760; beta-glucosidase: AES38_03965, AES38_10965.
* Linamarin => Acetone cyanohydrin. Linamarin + H2O <=> Acetone cyanohydrin + beta-D-Glucose (R10040, EC 3.2.1.21). Catalysed by beta-glucosidase: AES38_04295, AES38_04760; beta-glucosidase: AES38_03965, AES38_10965.

This pathway is Cyanoamino acid metabolism - Clavibacter capsici.
KEGG pathway ccap00460
Class: Metabolism > Metabolism of other amino acids
